[NiFe] hydrogenase maturation in Brenneria goodwinii

Class: Protein modification. Proteins placed by automatic annotation (unreviewed entries).

Member. Genes: BN1221_03217 (A0A0G4JXY6)
  C-terminal L-cysteinyl-[HypE protein] + carbamoyl phosphate + ATP + H2O = C-terminal S-carboxamide-L-cysteinyl-[HypE protein] + AMP + phosphate + diphosphate + H(+) [RHEA:55636]
